Pathway: Insect hormone biosynthesis - Pongo pygmaeus (Bornean orangutan)
KEGG pathway ppyg00981
Organism: Pongo pygmaeus (Bornean orangutan) (Eukaryotes > Animals > Mammals > Primates)
Projected from a reference pathway through KEGG orthologs, so not all of it need apply to this organism.
Class: Metabolism > Metabolism of terpenoids and polyketides

Reactions:
2-trans,6-trans-Farnesal => Farnesoic acid. 2-trans,6-trans-Farnesal + NAD+ + H2O <=> Farnesoic acid + NADH + H+ (R08146, EC 1.2.1.3). Catalysed by aldehyde dehydrogenase (NAD+): ALDH2 (129009360), ALDH3A2 (129017751), ALDH1B1 (129043576), 129044260.
